Organism: Reyranella soli. Proteins placed by automatic annotation (unreviewed entries).

Sub-pathway: glutathione from L-cysteine and L-glutamate
Step 2 of 2: glutathione synthase (EC 6.3.2.3). Genes: gshB (RSO01_89600, A0A512NS79)
  gamma-L-glutamyl-L-cysteine + glycine + ATP = glutathione + ADP + phosphate + H(+) [RHEA:13557]

Pathway: glutathione biosynthesis (sulfur metabolism) in Reyranella soli.
